Phytohormone action > auxin > biosynthesis > indole-3-pyruvic acid (IPyA) pathway > flavin-dependent monooxygenase (YUCCA)
Davidia involucrata, MapMan bin assignment (PLAZA 5.0)

Identifier: 11.2.1.1.2
Parent bin: Phytohormone action > auxin > biosynthesis > indole-3-pyruvic acid (IPyA) pathway

Genes assigned to this bin (16):
- Dinv27141
- Dinv41604
- Dinv11592
- Dinv29778
- Dinv11300
- Dinv43043
- Dinv39965
- Dinv25786
- Dinv30199
- Dinv11301
- Dinv30249
- Dinv19253
- Dinv32995
- Dinv36633
- Dinv25787
- Dinv14221
